A KEGG organism pathway
Organism: Brettanomyces bruxellensis (Eukaryotes > Fungi > Ascomycetes > Pichiomycetes)
The steps and any description are KEGG's general ones. This genome's genes are matched to them by orthology.

Interactions and regulation (reference wiring, genes placed by orthology):
BRETT_002176 [VAMP4] activates BRETT_000613 [STX1B_2_3]/BRETT_002908 [STX1B_2_3].
BRETT_002176 [VAMP4] activates the complex of BRETT_000504 [TLG1] + BRETT_002136 [VTI1].
YKT6 activates the complex of BRETT_002136 [VTI1] + BRETT_001621 [STX8]/BRETT_005281 [VAM7] + BRETT_002833 [VAM3].
BRETT_002472 [SFT1] activates the complex of YKT6 + BRETT_002716 [GOSR1] + BRETT_004264 [STX5].
BRETT_002150 [BET1] activates the complex of BRETT_003411 [SEC22] + BRETT_004934 [GOSR2] + BRETT_004264 [STX5].
BRETT_003411 [SEC22] activates the complex of BRETT_004365 [SEC20] + BRETT_002604 [USE1] + BRETT_002467 [STX18].

Genes:
BRETT_000613: uncharacterized protein [K08486]
BRETT_002908: uncharacterized protein [K08486]
BRETT_002833: uncharacterized protein [K21155]
BRETT_004264: uncharacterized protein [K08490]
BRETT_002467: uncharacterized protein [K08492]
BRETT_002136: uncharacterized protein [K08493]
BRETT_002716: uncharacterized protein [K08495]
BRETT_004934: uncharacterized protein [K08496]
BRETT_004365: uncharacterized protein [K08497]
BRETT_000504: uncharacterized protein [K08499]
BRETT_001621: uncharacterized protein [K08501]
BRETT_005281: uncharacterized protein [K08502]
BRETT_002150: uncharacterized protein [K08504]
BRETT_002472: uncharacterized protein [K08505]
BRETT_002604: uncharacterized protein [K08507]
BRETT_002176: uncharacterized protein [K08513]
BRETT_004907: uncharacterized protein [K08515]
YKT6 (BRETT_001270): palmitoyltransferase [K08516]
BRETT_003411: uncharacterized protein [K08517]

Name of this pathway: SNARE interactions in vesicular transport - Brettanomyces bruxellensis
KEGG pathway bbrx04130
Class: Genetic Information Processing > Folding, sorting and degradation
